Transport, Outer Membrane Porin in Chromobacterium violaceum ATCC 12472
Subsystem of EMBL GEMs Chromobacterium violaceum ATCC 12472, a genome-scale metabolic model of Chromobacterium violaceum ATCC 12472. It holds 108 reactions and 4 genes.
The model file names no subsystems; reactions are grouped by the subsystem or pathway that their identifiers have in BiGG, VMH, KEGG or MetaCyc, so a group may be only a fragment of its pathway.

reaction | equation | compartment | EC | gene rule | PMID
23cAMP transport via diffusion (extracellular to periplasm) | 2',3'-Cyclic AMP [extracellular space] <-> 2',3'-Cyclic AMP [periplasm] | several | - | - | -
23cCMP transport via diffusion (extracellular to periplasm) | 2',3'-Cyclic CMP [extracellular space] <-> 2',3'-Cyclic CMP [periplasm] | several | - | - | -
23cGMP transport via diffusion (extracellular to periplasm) | 2',3'-Cyclic GMP [extracellular space] <-> 2',3'-Cyclic GMP [periplasm] | several | - | - | -
23cUMP transport via diffusion (extracellular to periplasm) | 2',3'-Cyclic UMP [extracellular space] <-> 2',3'-Cyclic UMP [periplasm] | several | - | - | -
3 hydroxyphenylacetic acid transport via diffusion extracellular to periplasm | 3 Hydroxyphenylacetic acid [extracellular space] <-> 3 Hydroxyphenylacetic acid [periplasm] | several | - | CV_RS17360 [WP_011137069_1] | -
N-acetyl-D-galactosamine 1-phosphate transport via diffusion (extracellular to periplasm) | N-Acetyl-D-galactosamine 1-phosphate [extracellular space] <-> N-Acetyl-D-galactosamine 1-phosphate [periplasm] | several | - | - | -
N-acetyl-D-glucosamine 1-phosphate transport via diffusion (extracellular to periplasm) | N-Acetyl-D-glucosamine 1-phosphate [extracellular space] <-> N-Acetyl-D-glucosamine 1-phosphate [periplasm] | several | - | - | -
Acetate transport via diffusion (extracellular to periplasm) | Acetate [extracellular space] <-> Acetate [periplasm] | several | - | WP_043597726.1 | -
Adenine transport via diffusion (extracellular to periplasm) | Adenine [extracellular space] <-> Adenine [periplasm] | several | - | - | -
AMP transport via diffusion (extracellular to periplasm) | AMP [extracellular space] <-> AMP [periplasm] | several | - | - | -
L-arabinose transport via diffusion (extracellular to periplasm) | L-Arabinose [extracellular space] <-> L-Arabinose [periplasm] | several | - | - | -
Arsenite transport via diffusion (extracellular to periplasm) | Arsenite [extracellular space] <-> Arsenite [periplasm] | several | - | - | -
L-aspartate transport via diffusion (extracellular to periplasm) | L-Aspartate [extracellular space] <-> L-Aspartate [periplasm] | several | - | - | -
Butanesulfonate transport via diffusion (extracellular to periplasm) | Butanesulfonate [extracellular space] <-> Butanesulfonate [periplasm] | several | - | WP_043597726.1 | -
Butyrate transport via diffusion (extracellular to periplasm) | Butyrate (n-C4:0) [extracellular space] <-> Butyrate (n-C4:0) [periplasm] | several | - | WP_043597726.1 | -
Calcium (Ca+2) transport via diffusion (extracellular to periplasm) | Calcium [extracellular space] <-> Calcium [periplasm] | several | 3.6.3.8 | WP_043597726.1 | -
Cadmium (Cd+2) transport via diffusion (extracellular to periplasm) | Cadmium [extracellular space] <-> Cadmium [periplasm] | several | - | WP_043597726.1 | -
Choline transport via diffusion (extracellular to periplasm) | Choline [extracellular space] <-> Choline [periplasm] | several | - | - | -
Cellobiose transport transport via diffusion extracellular to periplasm | Cellobiose [extracellular space] <-> Cellobiose [periplasm] | several | - | CV_RS17360 [WP_011137069_1] | -
Cellobiose transport via permease | Cellobiose [periplasm] -> Cellobiose [cytosol] | several | - | - | -
Chloride (Cl-1) transport via diffusion (extracellular to periplasm) | Chloride [extracellular space] <-> Chloride [periplasm] | several | - | WP_043597726.1 | -
CMP transport via diffusion (extracellular to periplasm) | CMP [extracellular space] <-> CMP [periplasm] | several | - | - | -
CO2 transport via diffusion (extracellular to periplasm) | CO2 [extracellular space] <-> CO2 [periplasm] | several | - | WP_043597726.1 | -
Cobalt (Co+2) transport via diffusion (extracellular to periplasm) | Co2+ [extracellular space] <-> Co2+ [periplasm] | several | - | WP_043597726.1 | -
Copper (Cu+2) transport via diffusion (extracellular to periplasm) | Cu2+ [extracellular space] <-> Cu2+ [periplasm] | several | - | WP_043597726.1 | -
Copper (Cu+1) transport via diffusion (extracellular to periplasm) | Cu+ [extracellular space] <-> Cu+ [periplasm] | several | - | WP_043597726.1 | -
DAMP transport via diffusion (extracellular to periplasm) | DAMP [extracellular space] <-> DAMP [periplasm] | several | - | - | -
D-arabinose transport via diffusion (extracellular to periplasm) | D Arabinose [extracellular space] <-> D Arabinose [periplasm] | several | - | CV_RS17360 [WP_011137069_1] | -
Decanoate transport via diffusion (extracellular to periplasm) | Decanoate (n-C10:0) [extracellular space] <-> Decanoate (n-C10:0) [periplasm] | several | - | - | -
DCMP transport via diffusion (extracellular to periplasm) | DCMP [extracellular space] <-> DCMP [periplasm] | several | - | - | -
DGMP transport via diffusion (extracellular to periplasm) | DGMP [extracellular space] <-> DGMP [periplasm] | several | - | - | -
Deoxyguanosine transport via diffusion (extracellular to periplasm) | Deoxyguanosine [extracellular space] <-> Deoxyguanosine [periplasm] | several | - | - | -
DIMP transport via diffusion (extracellular to periplasm) | DIMP [extracellular space] <-> DIMP [periplasm] | several | - | - | -
Deoxyinosine transport via diffusion (extracellular to periplasm) | Deoxyinosine [extracellular space] <-> Deoxyinosine [periplasm] | several | - | - | -
D-lactate transport via diffusion (extracellular to periplasm) | D-Lactate [extracellular space] <-> D-Lactate [periplasm] | several | - | - | -
DTMP transport via diffusion (extracellular to periplasm) | DTMP [extracellular space] <-> DTMP [periplasm] | several | - | - | -
DUMP transport via diffusion (extracellular to periplasm) | DUMP [extracellular space] <-> DUMP [periplasm] | several | - | - | -
Ethanesulfonate transport via diffusion (extracellular to periplasm) | Ethanesulfonate [extracellular space] <-> Ethanesulfonate [periplasm] | several | - | WP_043597726.1 | -
Ethanol transport via diffusion (extracellular to periplasm) | Ethanol [extracellular space] <-> Ethanol [periplasm] | several | - | WP_043597726.1 | -
Iron (II) transport via diffusion (extracellular to periplasm) | Fe2+ [extracellular space] <-> Fe2+ [periplasm] | several | - | WP_043597726.1 | -
Iron (III) transport via diffusion (extracellular to periplasm) | Fe3+ [extracellular space] <-> Fe3+ [periplasm] | several | - | WP_043597726.1 | -
Formate transport via diffusion (extracellular to periplasm) | Formate [extracellular space] <-> Formate [periplasm] | several | - | WP_043597726.1 | -
L-fucose transport via diffusion (extracellular to periplasm) | L-Fucose [extracellular space] <-> L-Fucose [periplasm] | several | - | - | -
Fumarate transport via diffusion (extracellular to periplasm) | Fumarate [extracellular space] <-> Fumarate [periplasm] | several | - | - | -
Glycero-3-phosphocholine transport via diffusion (extracellular to periplasm) | Sn-Glycero-3-phosphocholine [extracellular space] <-> Sn-Glycero-3-phosphocholine [periplasm] | several | - | - | -
Glycero-3-phospho-1-inositol transport via diffusion (extracellular to periplasm) | Sn-Glycero-3-phospho-1-inositol [extracellular space] <-> Sn-Glycero-3-phospho-1-inositol [periplasm] | several | - | - | -
Glycerophosphserine transport via diffusion (extracellular to periplasm) | Glycerophosphoserine [extracellular space] <-> Glycerophosphoserine [periplasm] | several | - | - | -
D-galactose 1-phosphate transport via diffusion (extracellular to periplasm) | Alpha-D-Galactose 1-phosphate [extracellular space] <-> Alpha-D-Galactose 1-phosphate [periplasm] | several | - | - | -
Glucose transport via diffusion (extracellular to periplasm) | D-Glucose [extracellular space] <-> D-Glucose [periplasm] | several | - | CV_RS16260 [WP_011136845_1] | -
D-glucuronate 1-phosphate transport via diffusion (extracellular to periplasm) | D-Glucuronate 1-phosphate [extracellular space] <-> D-Glucuronate 1-phosphate [periplasm] | several | - | - | -
D-glucuronat transport via diffusion (extracellular to periplasm) | D-Glucuronate [extracellular space] <-> D-Glucuronate [periplasm] | several | - | WP_043597726.1 | -
Glycine betaine transport via diffusion (extracellular to periplasm) | Glycine betaine [extracellular space] <-> Glycine betaine [periplasm] | several | - | - | -
Glycerol-2-phosphate transport via diffusion (extracellular to periplasm) | Glycerol 2-phosphate [extracellular space] <-> Glycerol 2-phosphate [periplasm] | several | - | - | -
Glycerol transport via diffusion (extracellular to periplasm) | Glycerol [extracellular space] <-> Glycerol [periplasm] | several | - | WP_043597726.1 | -
GMP transport via diffusion (extracellular to periplasm) | GMP [extracellular space] <-> GMP [periplasm] | several | - | - | -
H2O transport via diffusion (extracellular to periplasm) | H2O [extracellular space] <-> H2O [periplasm] | several | - | CV_RS17680 [WP_011137118_1] or WP_043597726.1 (can also be spontaneous) | -
Hydrogen transport via diffusion (extracellular to periplasm) | H2 [extracellular space] <-> H2 [periplasm] | several | - | WP_043597726.1 | -
Proton transport via diffusion (extracellular to periplasm) | H+ [extracellular space] <-> H+ [periplasm] | several | - | WP_043597726.1 | -
Hexanoate transport via diffusion (extracellular to periplasm) | Hexanoate (n-C6:0) [extracellular space] <-> Hexanoate (n-C6:0) [periplasm] | several | - | - | -
Hypoxanthine transport via diffusion (extracellular to periplasm) | Hypoxanthine [extracellular space] <-> Hypoxanthine [periplasm] | several | - | WP_043597726.1 | -
L-isoleucine transport via diffusion (extracellular to periplasm) | L-Isoleucine [extracellular space] <-> L-Isoleucine [periplasm] | several | - | WP_043597726.1 | -
IMP transport via diffusion (extracellular to periplasm) | IMP [extracellular space] <-> IMP [periplasm] | several | - | - | -
Indole transport via diffusion (extracellular to periplasm) | Indole [extracellular space] <-> Indole [periplasm] | several | - | - | -
Isethionate transport via diffusion (extracellular to periplasm) | Isethionic acid [extracellular space] <-> Isethionic acid [periplasm] | several | - | WP_043597726.1 | -
Potassium transport via diffusion (extracellular to periplasm) | Potassium [extracellular space] <-> Potassium [periplasm] | several | - | WP_043597726.1 | -
L-alanyl-D-glutamate transport via diffusion (extracellular to periplasm) | L-alanine-D-glutamate [extracellular space] <-> L-alanine-D-glutamate [periplasm] | several | - | - | -
L-alanyl-L-glutamate transport via diffusion (extracellular to periplasm) | L-alanine-L-glutamate [extracellular space] <-> L-alanine-L-glutamate [periplasm] | several | - | - | -
L-leucine transport via diffusion (extracellular to periplasm) | L-Leucine [extracellular space] <-> L-Leucine [periplasm] | several | - | WP_043597726.1 | -
L-lactate transport via diffusion (extracellular to periplasm) | L-Lactate [extracellular space] <-> L-Lactate [periplasm] | several | - | - | -
L-lysine transport via diffusion (extracellular to periplasm) | L-Lysine [extracellular space] <-> L-Lysine [periplasm] | several | - | WP_043597726.1 | -
Melibiose transport via diffusion (extracellular to periplasm) | Melibiose [extracellular space] <-> Melibiose [periplasm] | several | - | - | -
Methanol transport via diffusion (extracellular to periplasm) | Methanol [extracellular space] <-> Methanol [periplasm] | several | - | WP_043597726.1 | -
Magnesium (Mg+2) transport via diffusion (extracellular to periplasm) | Magnesium [extracellular space] <-> Magnesium [periplasm] | several | - | WP_043597726.1 | -
Manganese (Mn+2) transport via diffusion (extracellular to periplasm) | Mn2+ [extracellular space] <-> Mn2+ [periplasm] | several | - | WP_043597726.1 | -
Molybdate transport via diffusion (extracellular to periplasm) | Molybdate [extracellular space] <-> Molybdate [periplasm] | several | - | WP_043597726.1 | -
Methanesulfonate transport via diffusion (extracellular to periplasm) | Methanesulfonate [extracellular space] <-> Methanesulfonate [periplasm] | several | - | WP_043597726.1 | -
Nitrious oxide transport via diffusion (extracellular to periplasm) | Nitrous oxide [extracellular space] <-> Nitrous oxide [periplasm] | several | - | - | -
Sodium transport via diffusion (extracellular to periplasm) | Sodium [extracellular space] <-> Sodium [periplasm] | several | - | WP_043597726.1 | -
Ammonia transport via diffusion (extracellular to periplasm) | Ammonium [extracellular space] <-> Ammonium [periplasm] | several | - | WP_043597726.1 (can also be spontaneous) | -
Nickel transport via diffusion (extracellular to periplasm) | Nickel [extracellular space] <-> Nickel [periplasm] | several | - | WP_043597726.1 | -
Nitrite transport via diffusion (extracellular to periplasm) | Nitrite [extracellular space] <-> Nitrite [periplasm] | several | - | WP_043597726.1 | -
Nitrate transport via diffusion (extracellular to periplasm) | Nitrate [extracellular space] <-> Nitrate [periplasm] | several | - | WP_043597726.1 | -
Oxaloacetate transport via diffusion extracellular to periplasm | Oxaloacetate [extracellular space] <-> Oxaloacetate [periplasm] | several | 5.3.2.2 | - | -
Octanoate transport via diffusion (extracellular to periplasm) | Octanoate (n-C8:0) [extracellular space] <-> Octanoate (n-C8:0) [periplasm] | several | - | - | -
Orotate transport via diffusion (extracellular to periplasm) | Orotate [extracellular space] <-> Orotate [periplasm] | several | - | - | -
L-phenylalanine transport via diffusion (extracellular to periplasm) | L-Phenylalanine [extracellular space] <-> L-Phenylalanine [periplasm] | several | - | - | -
Phosphate transport via diffusion (extracellular to periplasm) | Phosphate [extracellular space] <-> Phosphate [periplasm] | several | - | WP_043597726.1 | -
Propionate transport via diffusion | Propionate (n-C3:0) [extracellular space] <-> Propionate (n-C3:0) [periplasm] | several | - | WP_043597726.1 | -
L-Prolinylglycine transport via diffusion (extracellular to periplasm) | L-Prolinylglycine [extracellular space] <-> L-Prolinylglycine [periplasm] | several | - | - | -
Putrescine transport via diffusion (extracellular to periplasm) | Putrescine [extracellular space] <-> Putrescine [periplasm] | several | - | - | -
Pyruvate transport via diffusion (extracellular to periplasm) | Pyruvate [extracellular space] <-> Pyruvate [periplasm] | several | - | WP_043597726.1 | -
Raffinose transport transport via diffusion extracellular to periplasm | Raffinose [extracellular space] <-> Raffinose [periplasm] | several | - | CV_RS17360 [WP_011137069_1] | -
Salicin transport transport via diffusion extracellular to periplasm | Salicin [extracellular space] <-> Salicin [periplasm] | several | - | CV_RS17360 [WP_011137069_1] | -
Sulfite transport via diffusion (extracellular to periplasm) | Sulfite [extracellular space] <-> Sulfite [periplasm] | several | - | WP_043597726.1 | -
Sulfate transport via diffusion (extracellular to periplasm) | Sulfate [extracellular space] <-> Sulfate [periplasm] | several | - | WP_043597726.1 | -
D-tartrate transport via diffusion (extracellular to periplasm) | D-tartrate [extracellular space] <-> D-tartrate [periplasm] | several | - | - | -
Taurine transport via diffusion (extracellular to periplasm) | Taurine [extracellular space] <-> Taurine [periplasm] | several | - | WP_043597726.1 | -
L-tryptophan transport via diffusion (extracellular to periplasm) | L-Tryptophan [extracellular space] <-> L-Tryptophan [periplasm] | several | - | - | -
Thiosulfate transport via diffusion (extracellular to periplasm) | Thiosulfate [extracellular space] <-> Thiosulfate [periplasm] | several | - | WP_043597726.1 | -
UDP-N-acetyl-D-glucosamine transport via diffusion (extracellular to periplasm) | UDP-N-acetyl-D-glucosamine [extracellular space] <-> UDP-N-acetyl-D-glucosamine [periplasm] | several | - | - | -
UDP-N-acetyl-D-galactosamine transport via diffusion (extracellular to periplasm) | UDP-N-acetyl-D-galactosamine [extracellular space] <-> UDP-N-acetyl-D-galactosamine [periplasm] | several | - | - | -
UDPgalactose transport via diffusion (extracellular to periplasm) | UDPgalactose [extracellular space] <-> UDPgalactose [periplasm] | several | - | - | -
UDP-D-glucuronate transport via diffusion (extracellular to periplasm) | UDP-D-glucuronate [extracellular space] <-> UDP-D-glucuronate [periplasm] | several | - | - | -
UDPglucose transport via diffusion (extracellular to periplasm) | UDPglucose [extracellular space] <-> UDPglucose [periplasm] | several | - | - | -
L-valine transport via diffusion (extracellular to periplasm) | L-Valine [extracellular space] <-> L-Valine [periplasm] | several | - | WP_043597726.1 | -
XMP transport via diffusion (extracellular to periplasm) | Xanthosine 5'-phosphate [extracellular space] <-> Xanthosine 5'-phosphate [periplasm] | several | - | - | -
Xanthosine transport via diffusion (extracellular to periplasm) | Xanthosine [extracellular space] <-> Xanthosine [periplasm] | several | - | - | -
Zinc (Zn+2) transport via diffusion (extracellular to periplasm) | Zinc [extracellular space] <-> Zinc [periplasm] | several | - | WP_043597726.1 | -

Genes: CV_RS17360, WP_043597726.1, CV_RS16260, CV_RS17680